Pathway: Valine, leucine and isoleucine degradation - Saccharolobus islandicus REY15A
KEGG pathway sir00280
Organism: Saccharolobus islandicus REY15A (Prokaryotes > Archaea > Thermoproteota > Saccharolobus)
The steps and any description are KEGG's general ones. This genome's genes are matched to them by orthology.
Class: Metabolism > Amino acid metabolism

Propanoyl-CoA metabolism, propanoyl-CoA => succinyl-CoA (module M00741, complete in this genome):
1. Propanoyl-CoA => (S)-Methylmalonyl-CoA. ATP + Propanoyl-CoA + HCO3- <=> ADP + Orthophosphate + (S)-Methylmalonyl-CoA (R01859, EC 6.4.1.3). Catalysed by acetyl-CoA/propionyl-CoA carboxylase: SiRe_0254; acetyl-CoA/propionyl-CoA carboxylase: SiRe_0252; biotin carboxyl carrier protein: SiRe_0253.
2. (S)-Methylmalonyl-CoA <=> (R)-Methylmalonyl-CoA. (R)-Methylmalonyl-CoA <=> (S)-Methylmalonyl-CoA (R02765, EC 5.1.99.1). Catalysed by methylmalonyl-CoA/ethylmalonyl-CoA epimerase: SiRe_0215.
3. (R)-Methylmalonyl-CoA <=> Succinyl-CoA (R00833, EC 5.4.99.2). Catalysed by methylmalonyl-CoA mutase, N-terminal domain: SiRe_0214; methylmalonyl-CoA mutase, C-terminal domain: SiRe_0075.

Further reactions:
Enzyme N6-(dihydrolipoyl)lysine => Enzyme N6-(lipoyl)lysine. Enzyme N6-(dihydrolipoyl)lysine + NAD+ <=> Enzyme N6-(lipoyl)lysine + NADH + H+ (R07618, EC 1.8.1.4). Catalysed by dihydrolipoyl dehydrogenase: SiRe_0979, SiRe_2640.
3-Methylbutanoyl-CoA => 3-Methylcrotonyl-CoA. 3-Methylbutanoyl-CoA + FAD <=> 3-Methylcrotonyl-CoA + FADH2 (R04095, EC 1.3.8.7). Catalysed by acyl-CoA dehydrogenase: SiRe_2101.
4-Methyl-2-oxopentanoate => 3-Methylbutanoyl-CoA. 4-Methyl-2-oxopentanoate + CoA + 2 Oxidized ferredoxin <=> 3-Methylbutanoyl-CoA + CO2 + 2 Reduced ferredoxin + H+ (R08566, EC 1.2.7.7). Catalysed by 2-oxoisovalerate ferredoxin oxidoreductase alpha subunit: SiRe_0364.
(S)-2-Methylbutanoyl-CoA => 2-Methylbut-2-enoyl-CoA. (S)-2-Methylbutanoyl-CoA + Acceptor <=> 2-Methylbut-2-enoyl-CoA + Reduced acceptor (R03172, EC 1.3.8.7). Catalysed by acyl-CoA dehydrogenase: SiRe_2101.
2-Methylbut-2-enoyl-CoA => (2S,3S)-3-Hydroxy-2-methylbutanoyl-CoA. (2S,3S)-3-Hydroxy-2-methylbutanoyl-CoA <=> 2-Methylbut-2-enoyl-CoA + H2O (R04204, EC 4.2.1.17). Catalysed by enoyl-CoA hydratase: SiRe_2581.
2-Methylacetoacetyl-CoA => Propanoyl-CoA + Acetyl-CoA. Propanoyl-CoA + Acetyl-CoA <=> CoA + 2-Methylacetoacetyl-CoA (R00927, EC 2.3.1.16). Catalysed by acetyl-CoA acyltransferase: SiRe_0292.
Acetyl-CoA <=> Acetoacetyl-CoA. 2 Acetyl-CoA <=> CoA + Acetoacetyl-CoA (R00238, EC 2.3.1.16, 2.3.1.9). Catalysed by acetyl-CoA C-acetyltransferase: SiRe_0173, SiRe_0713, SiRe_0714, SiRe_1461, SiRe_2328, SiRe_2502, SiRe_2580; acetyl-CoA acyltransferase: SiRe_0292.
Acetyl-CoA + Acetoacetyl-CoA => (S)-3-Hydroxy-3-methylglutaryl-CoA. (S)-3-Hydroxy-3-methylglutaryl-CoA + CoA <=> Acetyl-CoA + H2O + Acetoacetyl-CoA (R01978, EC 2.3.3.10). Catalysed by hydroxymethylglutaryl-CoA synthase: SiRe_1462.
2-Methylpropanoyl-CoA => 2-Methylprop-2-enoyl-CoA. 2-Methylpropanoyl-CoA + Acceptor <=> 2-Methylprop-2-enoyl-CoA + Reduced acceptor (R02661, EC 1.3.8.7). Catalysed by acyl-CoA dehydrogenase: SiRe_2101.
2-Methylprop-2-enoyl-CoA => (S)-3-Hydroxyisobutyryl-CoA. 2-Methylprop-2-enoyl-CoA + H2O <=> (S)-3-Hydroxyisobutyryl-CoA (R04224, EC 4.2.1.17). Catalysed by enoyl-CoA hydratase: SiRe_2581.
(S)-3-Hydroxyisobutyrate <=> (S)-Methylmalonate semialdehyde. (S)-3-Hydroxyisobutyrate + NAD+ <=> (S)-Methylmalonate semialdehyde + NADH + H+ (R05066, EC 1.1.1.31). Catalysed by 3-hydroxyisobutyrate dehydrogenase: SiRe_0471, SiRe_1113.
3-Methylcrotonyl-CoA <=> 3-Hydroxyisovaleryl-CoA. 3-Hydroxyisovaleryl-CoA <=> 3-Methylcrotonyl-CoA + H2O (R04137, EC 4.2.1.17). Catalysed by enoyl-CoA hydratase: SiRe_2581.
3-Methyl-2-oxobutanoic acid => 2-Methylpropanoyl-CoA. 3-Methyl-2-oxobutanoic acid + CoA + 2 Oxidized ferredoxin <=> 2-Methylpropanoyl-CoA + CO2 + 2 Reduced ferredoxin + H+ (R07160, EC 1.2.7.7). Catalysed by 2-oxoisovalerate ferredoxin oxidoreductase alpha subunit: SiRe_0364.
2-Methyl-3-oxopropanoate => Propanoyl-CoA. 2-Methyl-3-oxopropanoate + CoA + NAD+ <=> Propanoyl-CoA + CO2 + NADH + H+ (R00922, EC 1.2.1.27). Catalysed by malonate-semialdehyde dehydrogenase (acetylating) / methylmalonate-semialdehyde dehydrogenase: SiRe_0376.
(S)-3-Methyl-2-oxopentanoic acid => (S)-2-Methylbutanoyl-CoA. (S)-3-Methyl-2-oxopentanoic acid + CoA + 2 Oxidized ferredoxin <=> (S)-2-Methylbutanoyl-CoA + CO2 + 2 Reduced ferredoxin + H+ (R08567, EC 1.2.7.7). Catalysed by 2-oxoisovalerate ferredoxin oxidoreductase alpha subunit: SiRe_0364.

Compounds on the reference map, across all species:
Acetyl-CoA; Thiamin diphosphate; Succinyl-CoA; Propanoyl-CoA; L-Leucine; 3-Methyl-2-oxobutanoic acid; Acetoacetate; L-Valine; 4-Methyl-2-oxopentanoate; Acetoacetyl-CoA; 2-Methyl-3-oxopropanoate; (S)-3-Hydroxy-3-methylglutaryl-CoA; L-Isoleucine; 2-Methylpropanoyl-CoA; (S)-3-Methyl-2-oxopentanoic acid; (S)-Methylmalonyl-CoA; (R)-3-Amino-2-methylpropanoate; (R)-Methylmalonyl-CoA; Methylmalonate; 3-Methylbutanoyl-CoA; 3-Methylcrotonyl-CoA; 3-Methylglutaconyl-CoA; L-3-Aminoisobutanoate; 2-Methylacetoacetyl-CoA; 2-Methylbut-2-enoyl-CoA; 2-Methylprop-2-enoyl-CoA; (2S,3S)-3-Hydroxy-2-methylbutanoyl-CoA; Branched chain fatty acid; 3-Hydroxyisovaleryl-CoA; (S)-3-Hydroxyisobutyryl-CoA; (S)-3-Hydroxyisobutyrate; (S)-Methylmalonate semialdehyde; Enzyme N6-(lipoyl)lysine; Enzyme N6-(dihydrolipoyl)lysine; 3-Methyl-1-hydroxybutyl-ThPP; [Dihydrolipoyllysine-residue (2-methylpropanoyl)transferase] S-(3-methylbutanoyl)dihydrolipoyllysine; 2-Methyl-1-hydroxypropyl-ThPP; [Dihydrolipoyllysine-residue (2-methylpropanoyl)transferase] S-(2-methylpropanoyl)dihydrolipoyllysine; 2-Methyl-1-hydroxybutyl-ThPP; [Dihydrolipoyllysine-residue (2-methylpropanoyl)transferase] S-(2-methylbutanoyl)dihydrolipoyllysine; (S)-2-Methylbutanoyl-CoA; 3-Hydroxyisovalerate

Modules complete in this genome:
Propanoyl-CoA metabolism, propanoyl-CoA => succinyl-CoA (M00741)

Related pathways:
Citrate cycle (TCA cycle); Pyrimidine metabolism; Valine, leucine and isoleucine biosynthesis; Propanoate metabolism; Terpenoid backbone biosynthesis
